A KEGG organism pathway
Organism: Polyodon spathula (Mississippi paddlefish) (Eukaryotes > Animals > Fishes > other Actinopterygii)
Genes are placed on KEGG's reference pathway by orthology. The organism may not use every step.

[Interactions and regulation (reference wiring, genes placed by orthology)]
121307124 [PAN2]/121309080 [PAN2] binds pan3.
pabpc4 group (pabpc4, 121297960 [PABPC], 121313241 [PABPC], 121314940 [PABPC], 121319473 [PABPC]) binds btg4 group (btg4, btg1, 121295608 [TOB], 121296509 [TOB], si:dkey-42i9.4, si:dkey-79d12.5, 121299638 [TOB], 121299869 [TOB], 121318483 [TOB], 121328210 [TOB]).
pabpc4 group activates pan3 by binding.
pabpc4 group activates 121297610 [CNOT7_8] group (121297610 [CNOT7_8], 121298343 [CNOT7_8], 121320248 [CNOT7_8], 121324188 [CNOT7_8]).

[Genes]
121308865: ATP-dependent 6-phosphofructokinase, muscle type-like isoform X1 [K00850; EC 2.7.1.11]
121310827: ATP-dependent 6-phosphofructokinase, platelet type-like isoform X1 [K00850; EC 2.7.1.11]
121314084: ATP-dependent 6-phosphofructokinase, platelet type-like isoform X1 [K00850; EC 2.7.1.11]
121322094: ATP-dependent 6-phosphofructokinase, liver type-like [K00850; EC 2.7.1.11]
pfklb (121322806): phosphofructokinase, liver b isoform X1 [K00850; EC 2.7.1.11]
121316147: polyribonucleotide nucleotidyltransferase 1, mitochondrial-like [K00962; EC 2.7.7.8]
121317278: polyribonucleotide nucleotidyltransferase 1, mitochondrial-like [K00962; EC 2.7.7.8]
121301263: poly(A)-specific ribonuclease PARN-like isoform X1 [K01148; EC 3.1.13.4]
121331132: poly(A)-specific ribonuclease PARN-like [K01148; EC 3.1.13.4]
eno3 (121305720): beta-enolase [K01689; EC 4.2.1.11]
121306524: beta-enolase-like [K01689; EC 4.2.1.11]
121325742: gamma-enolase isoform X1 [K01689; EC 4.2.1.11]
121328643: alpha-enolase isoform X1 [K01689; EC 4.2.1.11]
121328854: alpha-enolase isoform X1 [K01689; EC 4.2.1.11]
121296469: terminal nucleotidyltransferase 4B-like [K03514; EC 2.7.7.19]
121312854: terminal nucleotidyltransferase 4A-like isoform X1 [K03514; EC 2.7.7.19]
tent4a (121314787): terminal nucleotidyltransferase 4A [K03514; EC 2.7.7.19]
tent4b (121326023): terminal nucleotidyltransferase 4B isoform X1 [K03514; EC 2.7.7.19]
121323756: exosome complex component RRP45-like [K03678]
exosc2 (121309649): exosome complex component RRP4 [K03679]
121323307: exosome complex component RRP40-like [K03681]
121326412: exosome complex component RRP40-like [K03681]
121297014: stress-70 protein, mitochondrial [K04043]
121324105: stress-70 protein, mitochondrial-like [K04043]
121322395: 60 kDa heat shock protein, mitochondrial [K04077; EC 5.6.1.7]
121323151: 60 kDa heat shock protein, mitochondrial-like [K04077; EC 5.6.1.7]
121321797: exosome complex component CSL4-like [K07573]
121325442: exosome complex component CSL4-like isoform X1 [K07573]
121318504: CCR4-NOT transcription complex subunit 4-like isoform X1 [K10643; EC 2.3.2.27]
121319593: CCR4-NOT transcription complex subunit 4-like isoform X1 [K10643; EC 2.3.2.27]
121312809: exosome complex component RRP41-like [K11600]
121314279: exosome complex component RRP41-like [K11600]
121307124: PAN2-PAN3 deadenylation complex catalytic subunit PAN2-like [K12571; EC 3.1.13.4]
121309080: PAN2-PAN3 deadenylation complex catalytic subunit PAN2-like [K12571; EC 3.1.13.4]
pan3 (121302746): PAN2-PAN3 deadenylation complex subunit PAN3 isoform X1 [K12572]
121302430: CCR4-NOT transcription complex subunit 3-like isoform X1 [K12580]
121307248: CCR4-NOT transcription complex subunit 3-like [K12580]
121297610: CCR4-NOT transcription complex subunit 8 isoform X1 [K12581]
121298343: CCR4-NOT transcription complex subunit 7 isoform X1 [K12581]
121320248: CCR4-NOT transcription complex subunit 7-like isoform X1 [K12581]
121324188: CCR4-NOT transcription complex subunit 8-like isoform X1 [K12581]
dcps (121309528): m7GpppX diphosphatase [K12584; EC 3.6.1.59]
dis3 (121327968): LOW QUALITY PROTEIN: exosome complex exonuclease RRP44 [K12585; EC 3.1.13.-]
exosc8 (121302755): exosome complex component RRP43 [K12586]
exosc6 (121296056): exosome complex component MTR3 [K12587]
121325587: exosome complex component MTR3-like [K12587]
exosc7 (121314744): exosome complex component RRP42 isoform X1 [K12589]
exosc5 (121304919): exosome complex component RRP46 [K12590]
121328758: exosome component 10-like [K12591; EC 3.1.13.-]
121328835: exosome component 10-like [K12591; EC 3.1.13.-]
c1d (121316116): nuclear nucleic acid-binding protein C1D [K12592]
mphosph6 (121326174): M-phase phosphoprotein 6 isoform X1 [K12593]
121298945: zinc finger CCHC domain-containing protein 7-like [K12597]
zcchc7 (121319397): zinc finger CCHC domain-containing protein 7 [K12597]
mtrex (121304031): exosome RNA helicase MTR4 [K12598; EC 5.6.2.6]
121314243: exosome RNA helicase MTR4-like [K12598; EC 5.6.2.6]
skic2 (121298613): helicase SKI2W [K12599; EC 5.6.2.6]
skic3 (121305892): tetratricopeptide repeat protein 37 [K12600]
121294947: WD repeat-containing protein 61 [K12602]
121298879: WD repeat-containing protein 61-like [K12602]
cnot6a (121297107): CCR4-NOT transcription complex subunit 6a isoform X1 [K12603; EC 3.1.13.4]
cnot6l (121300094): CCR4-NOT transcription complex subunit 6-like isoform X1 [K12603; EC 3.1.13.4]
121318668: CCR4-NOT transcription complex subunit 6-like [K12603; EC 3.1.13.4]
121324280: CCR4-NOT transcription complex subunit 6-like [K12603; EC 3.1.13.4]
121296197: CCR4-NOT transcription complex subunit 1-like isoform X1 [K12604]
121307797: CCR4-NOT transcription complex subunit 1-like [K12604]
cnot1 (121325266): CCR4-NOT transcription complex subunit 1 isoform X1 [K12604]
121318025: CCR4-NOT transcription complex subunit 2 isoform X1 [K12605]
121320068: CCR4-NOT transcription complex subunit 2-like isoform X1 [K12605]
cnot9 (121323328): CCR4-NOT transcription complex subunit 9 [K12606]
cnot10 (121313015): CCR4-NOT transcription complex subunit 10 isoform X1 [K12607]
121314627: CCR4-NOT transcription complex subunit 10-like isoform X1 [K12607]
121298471: mRNA-decapping enzyme 1A-like isoform X1 [K12610; EC 3.-.-.-]
121329129: mRNA-decapping enzyme 1A-like [K12610; EC 3.-.-.-]
121318591: mRNA-decapping enzyme 1B-like isoform X1 [K12611; EC 3.-.-.-]
121319530: mRNA-decapping enzyme 1B-like isoform X1 [K12611; EC 3.-.-.-]
121302845: m7GpppN-mRNA hydrolase-like [K12613; EC 3.6.1.62]
121315141: m7GpppN-mRNA hydrolase-like [K12613; EC 3.6.1.62]
121299340: probable ATP-dependent RNA helicase ddx6 [K12614; EC 5.6.2.7]
121304222: probable ATP-dependent RNA helicase ddx6 [K12614; EC 5.6.2.7]
ddx6 (121309550): probable ATP-dependent RNA helicase ddx6 [K12614; EC 5.6.2.7]
121294431: enhancer of mRNA-decapping protein 3-like isoform X1 [K12615]
121298970: enhancer of mRNA-decapping protein 3-like isoform X1 [K12615]
edc4 (121296341): enhancer of mRNA-decapping protein 4 isoform X1 [K12616]
121325605: enhancer of mRNA-decapping protein 4-like [K12616]
121302499: protein PAT1 homolog 1-like [K12617]
121307275: protein PAT1 homolog 1-like [K12617]
121322972: 5'-3' exoribonuclease 1-like isoform X1 [K12618; EC 3.1.13.-]
121326665: 5'-3' exoribonuclease 1-like isoform X1 [K12618; EC 3.1.13.-]
121315410: 5'-3' exoribonuclease 2-like isoform X1 [K12619; EC 3.1.13.-]
121317746: 5'-3' exoribonuclease 2-like [K12619; EC 3.1.13.-]
121302510: U6 snRNA-associated Sm-like protein LSm1 [K12620]
121303056: U6 snRNA-associated Sm-like protein LSm1 [K12620]
121298749: U6 snRNA-associated Sm-like protein LSm2 [K12621]
121304188: U6 snRNA-associated Sm-like protein LSm2 [K12621]
121298301: U6 snRNA-associated Sm-like protein LSm3 [K12622]
121329144: U6 snRNA-associated Sm-like protein LSm3 isoform X1 [K12622]
121300894: U6 snRNA-associated Sm-like protein LSm4 isoform X1 [K12623]
121301486: U6 snRNA-associated Sm-like protein LSm4 [K12623]
121312755: U6 snRNA-associated Sm-like protein LSm5 [K12624]
121313799: U6 snRNA-associated Sm-like protein LSm5 [K12624]
lsm6 (121321255): U6 snRNA-associated Sm-like protein LSm6 [K12625]
121301247: U6 snRNA-associated Sm-like protein LSm7 [K12626]
121301463: U6 snRNA-associated Sm-like protein LSm7 isoform X1 [K12626]
121318175: U6 snRNA-associated Sm-like protein LSm8 [K12627]
121319891: U6 snRNA-associated Sm-like protein LSm8 [K12627]
121297960: embryonic polyadenylate-binding protein A-like isoform X1 [K13126]
pabpc4 (121303359): polyadenylate-binding protein 4 isoform X1 [K13126]
121313241: polyadenylate-binding protein 1 [K13126]
121314940: polyadenylate-binding protein 1-like [K13126]
121319473: embryonic polyadenylate-binding protein A-like [K13126]
dhx36 (121322773): ATP-dependent DNA/RNA helicase DHX36 [K14442; EC 5.6.2.6]
121295608: protein Tob1 [K14443]
121296509: protein Tob1-like [K14443]
si:dkey-42i9.4 (121298095): protein BTG1 [K14443]
si:dkey-79d12.5 (121299192): maternal B9.15 protein isoform X1 [K14443]
121299638: protein BTG2-like [K14443]
121299869: protein BTG2-like [K14443]
btg4 (121309382): protein BTG4 [K14443]
121318483: protein BTG1-like [K14443]
btg1 (121319614): protein BTG1 [K14443]
121328210: protein BTG1-like [K14443]
zgc:103759 (121329068): U8 snoRNA-decapping enzyme [K16855; EC 3.6.1.62, 3.6.1.64]
dis3l (121304418): DIS3-like exonuclease 1 [K18681; EC 3.1.13.-]

The pathway described above: RNA degradation - Polyodon spathula (Mississippi paddlefish)
KEGG pathway pspa03018
Class: Genetic Information Processing > Folding, sorting and degradation
